One subsystem of AGORA2 Bacteroides sp 1 1 6, a genome-scale metabolic model of Bacteroides sp 1 1 6, version 2.01: 18 reactions and 4 genes.

- L-alanyl-L-aspartate + H2O ⇌ L-alanine + L-aspartate in the cytosol. Hydrolysis of L-alanyl-L-aspartate (EC 3.4.11.23), encoded by 469586.3.peg.1702 or 469586.3.peg.2370 or 469586.3.peg.4791 or 469586.3.peg.897. MetaNetX MNXR63966.
- L-alanyl-L-glutamine + H2O ⇌ L-alanine + L-glutamine in the cytosol. Hydrolysis of L-alanyl-L-glutamine (EC 3.4.11.23), encoded by 469586.3.peg.1702 or 469586.3.peg.2370 or 469586.3.peg.4791 or 469586.3.peg.897. MetaNetX MNXR63967.
- L-alanyl-L-glutamate + H2O ⇌ L-alanine + L-glutamate in the cytosol. Hydrolysis of L-alanyl-L-glutamate (EC 3.4.11.23), encoded by 469586.3.peg.1702 or 469586.3.peg.2370 or 469586.3.peg.4791 or 469586.3.peg.897. MetaNetX MNXR46338.
- L-alanylglycine + H2O ⇌ L-alanine + Glycine in the cytosol. Hydrolysis of L-alanylglycine (EC 3.4.11.23), encoded by 469586.3.peg.1702 or 469586.3.peg.2370 or 469586.3.peg.4791 or 469586.3.peg.897. MetaNetX MNXR63968.
- L-alanyl-L-histidine + H2O ⇌ L-alanine + L-histidine in the cytosol. Hydrolysis of L-alanyl-L-histidine (EC 3.4.11.23), encoded by 469586.3.peg.1702 or 469586.3.peg.2370 or 469586.3.peg.4791 or 469586.3.peg.897. MetaNetX MNXR63969.
- L-alanyl-L-leucine + H2O ⇌ L-alanine + L-leucine in the cytosol. Hydrolysis of L-alanyl-L-leucine (EC 3.4.11.23), encoded by 469586.3.peg.1702 or 469586.3.peg.2370 or 469586.3.peg.4791 or 469586.3.peg.897. MetaNetX MNXR14387.
- L-alanyl-L-threonine + H2O ⇌ L-alanine + L-threonine in the cytosol. Hydrolysis of L-alanyl-L-threonine (EC 3.4.11.23), encoded by 469586.3.peg.1702 or 469586.3.peg.2370 or 469586.3.peg.4791 or 469586.3.peg.897. MetaNetX MNXR80879.
- H2O + L-methionyl-L-alanine ⇌ L-alanine + L-methionine in the cytosol. Hydrolysis of L-methionyl-L-alanine (EC 3.4.11.23), encoded by 469586.3.peg.1702 or 469586.3.peg.2370 or 469586.3.peg.4791 or 469586.3.peg.897. MetaNetX MNXR80876.
- Glycyl-L-methionine + H2O ⇌ Glycine + L-methionine in the cytosol. Hydrolysis of Glycyl-L-methionine (EC 3.4.11.23), encoded by 469586.3.peg.1702 or 469586.3.peg.2370 or 469586.3.peg.4791 or 469586.3.peg.897. MetaNetX MNXR63965.
- Glycyl-L-asparagine + H2O ⇌ L-asparagine + Glycine in the cytosol. Hydrolysis of Glycyl-L-asparagine (EC 3.4.11.23), encoded by 469586.3.peg.1702 or 469586.3.peg.2370 or 469586.3.peg.4791 or 469586.3.peg.897. MetaNetX MNXR63971.
- Glycyl-L-aspartate + H2O ⇌ L-aspartate + Glycine in the cytosol. Hydrolysis of Glycyl-L-aspartate (EC 3.4.11.23), encoded by 469586.3.peg.1702 or 469586.3.peg.2370 or 469586.3.peg.4791 or 469586.3.peg.897. MetaNetX MNXR63975.
- Glycyl-L-glutamine + H2O ⇌ L-glutamine + Glycine in the cytosol. Hydrolysis of Glycyl-L-glutamine (EC 3.4.11.23), encoded by 469586.3.peg.1702 or 469586.3.peg.2370 or 469586.3.peg.4791 or 469586.3.peg.897. MetaNetX MNXR63972.
- Glycyl-L-glutamate + H2O ⇌ L-glutamate + Glycine in the cytosol. Hydrolysis of Glycyl-L-glutamate (EC 3.4.11.23), encoded by 469586.3.peg.1702 or 469586.3.peg.2370 or 469586.3.peg.4791 or 469586.3.peg.897. MetaNetX MNXR63973.
- Glycylleucine + H2O ⇌ Glycine + L-leucine in the cytosol. Hydrolysis of Glycylleucine (EC 3.4.11.2), encoded by 469586.3.peg.1702 or 469586.3.peg.2370 or 469586.3.peg.4791 or 469586.3.peg.897. MetaNetX MNXR100349.
- Glycylphenylalanine + H2O ⇌ Glycine + L-phenylalanine in the cytosol. Hydrolysis of Glycylphenylalanine (EC 3.4.11.2), encoded by 469586.3.peg.1702 or 469586.3.peg.2370 or 469586.3.peg.4791 or 469586.3.peg.897. MetaNetX MNXR100357.
- Glycylproline + H2O ⇌ Glycine + L-proline in the cytosol. Hydrolysis of Prolylglycine (EC 3.4.13.18), encoded by 469586.3.peg.1702 or 469586.3.peg.2370 or 469586.3.peg.4791 or 469586.3.peg.897. MetaNetX MNXR100360.
- Glycyl-L-tyrosine + H2O ⇌ Glycine + L-tyrosine in the cytosol. Hydrolysis of Glycyl-L-tyrosine (EC 3.4.11.23), encoded by 469586.3.peg.1702 or 469586.3.peg.2370 or 469586.3.peg.4791 or 469586.3.peg.897. MetaNetX MNXR29607.
- Gly-Cys + H2O → L-cysteine + Glycine in the cytosol. Gly-Cys aminopeptidase, encoded by 469586.3.peg.1702 or 469586.3.peg.2370 or 469586.3.peg.4791 or 469586.3.peg.897. MetaNetX MNXR29604.

Subsystem: Peptide metabolism